A KEGG organism pathway
Organism: Streptomyces argyrophylli (Prokaryotes > Bacteria > Actinomycetota > Streptomyces)
Genes are placed on KEGG's reference pathway by orthology. The organism may not use every step.

[Reactions]
- Cholesterol => Cholest-4-en-3-one. Cholesterol + Oxygen <=> Cholest-4-en-3-one + Hydrogen peroxide (R01459, EC 1.1.3.6). Catalysed by cholesterol oxidase: HKX69_13650.
- (2E)-3-[(3aS,4S,5R,7aS)-5-Hydroxy-7a-methyl-1-oxooctahydro-1H-inden-4-yl]prop-2-enoyl-CoA => 3-[(3aS,4S,5R,7aS)-5-Hydroxy-7a-methyl-1-oxooctahydro-1H-inden-4-yl]-3-hydroxypropanoyl-CoA. (2E)-3-[(3aS,4S,5R,7aS)-5-Hydroxy-7a-methyl-1-oxooctahydro-1H-inden-4-yl]prop-2-enoyl-CoA + H2O <=> 3-[(3aS,4S,5R,7aS)-5-Hydroxy-7a-methyl-1-oxooctahydro-1H-inden-4-yl]-3-hydroxypropanoyl-CoA (R13477, EC 4.2.1.-). Catalysed by enoyl-CoA hydratase: HKX69_13360, HKX69_27630, HKX69_34810.
- 3-[(3aS,4S,5R,7aS)-5-Hydroxy-7a-methyl-1-oxooctahydro-1H-inden-4-yl]-3-oxopropanoyl-CoA => Acetyl-CoA + (3aS,4S,5R,7aS)-5-Hydroxy-7a-methyl-1-oxooctahydro-1H-indene-4-carboxyl-CoA. 3-[(3aS,4S,5R,7aS)-5-Hydroxy-7a-methyl-1-oxooctahydro-1H-inden-4-yl]-3-oxopropanoyl-CoA + CoA <=> (3aS,4S,5R,7aS)-5-Hydroxy-7a-methyl-1-oxooctahydro-1H-indene-4-carboxyl-CoA + Acetyl-CoA (R13479, EC 2.3.1.16). Catalysed by acetyl-CoA acyltransferase: HKX69_07615, HKX69_29600.
- 9-Carboxy-6-methyl-3,7-dioxononanoyl-CoA => Acetyl-CoA + 7-Carboxy-4-methyl-5-oxoheptanoyl-CoA. 9-Carboxy-6-methyl-3,7-dioxononanoyl-CoA + CoA <=> 7-Carboxy-4-methyl-5-oxoheptanoyl-CoA + Acetyl-CoA (R13483, EC 2.3.1.16). Catalysed by acetyl-CoA acyltransferase: HKX69_07615, HKX69_29600.
- (25R)-3-Oxocholest-4-en-26-oyl-CoA <=> (25S)-3-Oxocholest-4-en-26-oyl-CoA (R13462, EC 5.1.99.4). Catalysed by alpha-methylacyl-CoA racemase: HKX69_04660.
- 3,24-Dioxocholest-4-en-26-oyl-CoA => Propanoyl-CoA + 3-Oxochol-4-en-24-oyl-CoA. 3,24-Dioxocholest-4-en-26-oyl-CoA + CoA <=> 3-Oxochol-4-en-24-oyl-CoA + Propanoyl-CoA (R13467, EC 2.3.1.16). Catalysed by acetyl-CoA acyltransferase: HKX69_07615, HKX69_29600.
- 3-Oxochol-4,22-dien-24-oyl-CoA => (22S)-Hydroxy-3-oxochol-4-en-24-oyl-CoA. 3-Oxochol-4,22-dien-24-oyl-CoA + H2O <=> (22S)-Hydroxy-3-oxochol-4-en-24-oyl-CoA (R13469). Catalysed by 3-oxochol-4,22-dien-24-oyl-CoA hydratase (S-form): HKX69_24425.
- 3,22-Dioxochol-4-en-24-oyl-CoA => Acetyl-CoA + 3-Oxopregnene-20-carboxyl-CoA. 3,22-Dioxochol-4-en-24-oyl-CoA + CoA <=> 3-Oxopregnene-20-carboxyl-CoA + Acetyl-CoA (R13471, EC 2.3.1.16). Catalysed by acetyl-CoA acyltransferase: HKX69_07615, HKX69_29600.

The pathway described above: Steroid degradation - Streptomyces argyrophylli
KEGG pathway sarg00984
Class: Metabolism > Xenobiotics biodegradation and metabolism
